Pathway: Starch and sucrose metabolism - Natrinema pellirubrum
KEGG pathway npe00500
Organism: Natrinema pellirubrum (Prokaryotes > Archaea > Methanobacteriota > Natrinema)
Derived from the reference map by orthology, which does not show that the pathway is active here.
Class: Metabolism > Carbohydrate metabolism

## Reactions
- D-Glucose 1-phosphate <=> D-Glucose 6-phosphate (R08639, EC 5.4.2.2). Catalysed by phosphomannomutase / phosphoglucomutase: Natpe_0082.
- D-Glucose => D-Glucose 6-phosphate. ATP + D-Glucose <=> ADP + D-Glucose 6-phosphate (R00299, EC 2.7.1.2). Catalysed by glucokinase: Natpe_0658.
- D-Glucose 6-phosphate <=> D-Fructose 6-phosphate (R00771, EC 5.3.1.9). Catalysed by glucose-6-phosphate isomerase: Natpe_3333.
- UDP-glucose + D-Glucose 6-phosphate => alpha,alpha'-Trehalose 6-phosphate. UDP-glucose + alpha-D-Glucose 6-phosphate <=> UDP + alpha,alpha'-Trehalose 6-phosphate (R02737, EC 2.4.1.15). Catalysed by trehalose 6-phosphate synthase: Natpe_1257.
- alpha,alpha'-Trehalose 6-phosphate => alpha,alpha-Trehalose. alpha,alpha'-Trehalose 6-phosphate + H2O <=> alpha,alpha-Trehalose + Orthophosphate (R02778, EC 3.1.3.12). Catalysed by trehalose 6-phosphate phosphatase: Natpe_1256.
- D-Fructose => D-Fructose 6-phosphate. ATP + D-Fructose <=> ADP + D-Fructose 6-phosphate (R00760, EC 2.7.1.4). Catalysed by fructokinase: Natpe_2434.
